Reactions without an EC number in the metabolic network rhea_RAT of Rattus norvegicus (Rat) (part 7 of 7)

- reduced [NADPH--hemoprotein reductase] + a 14alpha-formyl steroid + O2 <=> oxidized [NADPH--hemoprotein reductase] + a Delta(14) steroid + formate + H2O [generic compartment 1]. Genes: Cyp51
- a 5'-end 5'-phospho-ribonucleoside-RNA + a 3'-end ribonucleotide-RNA <=> a ribonucleotidyl-ribonucleotide-RNA + H2O [generic compartment 1]. Genes: Mblac1
- L-seryl-[protein] + a fatty acyl-CoA <=> CoA + O-fatty acyl-L-seryl-[protein] [generic compartment 1]. Genes: Mboat4
- L-seryl-[protein] + butanoyl-CoA <=> CoA + O-butanoyl-L-seryl-[protein] [generic compartment 1]. Genes: Mboat4
- L-seryl-[protein] + pentanoyl-CoA <=> CoA + O-pentanoyl-L-seryl-[protein] [generic compartment 1]. Genes: Mboat4
- L-seryl-[protein] + hexanoyl-CoA <=> CoA + O-hexanoyl-L-seryl-[protein] [generic compartment 1]. Genes: Mboat4
- L-seryl-[protein] + heptanoyl-CoA <=> CoA + O-heptanoyl-L-seryl-[protein] [generic compartment 1]. Genes: Mboat4
- L-seryl-[protein] + nonanoyl-CoA <=> CoA + O-nonanoyl-L-seryl-[protein] [generic compartment 1]. Genes: Mboat4
- L-seryl-[protein] + dodecanoyl-CoA <=> CoA + O-dodecanoyl-L-seryl-[protein] [generic compartment 1]. Genes: Mboat4
- L-seryl-[protein] + tetradecanoyl-CoA <=> CoA + O-tetradecanoyl-L-seryl-[protein] [generic compartment 1]. Genes: Mboat4
- adenosine 3',5'-bisphosphate + 3-O-{O-3-S-beta-D-GlcA-(1->[3)-alpha-D-Xyl-(1->3)-beta-D-GlcA-(1->](n)-4)-beta-D-Xyl-(1->4)-Rib-ol-P-Rib-ol-P-3-beta-D-GalNAc-(1->3)-beta-D-GlcNAc-(1->4)-O-6-P-alpha-D-Man}-L-Thr-[protein] <=> 3'-phosphoadenylyl sulfate + 3-O-{beta-D-GlcA-(1->[3)-alpha-D-Xyl-(1->3)-beta-D-GlcA-(1->](n)-4)-beta-D-Xyl-(1->4)-Rib-ol-P-Rib-ol-P-3-beta-D-GalNAc-(1->3)-beta-D-GlcNAc-(1->4)-O-6-P-alpha-D-Man}-L-Thr-[protein] [generic compartment 1]. Genes: Chst10
- (R)-4'-phosphopantetheine sulfonate + H2O <=> (R)-pantetheine sulfonate + phosphate [generic compartment 1]. Genes: Pank4
- (R)-4'-phospho-S-sulfopantetheine + H2O <=> (R)-S-sulfopantetheine + phosphate [generic compartment 1]. Genes: Pank4
- UDP + 3-O-{(1->[3)-alpha-D-Xyl-(1->3)-beta-D-GlcA-(1->](n+1)-4)-beta-D-Xyl-(1->4)-Rib-ol-P-Rib-ol-P-3-beta-D-GalNAc-(1->3)-beta-D-GlcNAc-(1->4)-O-6-P-alpha-D-Man}-L-Thr-[protein] <=> UDP-alpha-D-xylose + 3-O-{beta-D-GlcA-(1->[3)-alpha-D-Xyl-(1->3)-beta-D-GlcA-(1->](n)-4)-beta-D-Xyl-(1->4)-Rib-ol-P-Rib-ol-P-3-beta-D-GalNAc-(1->3)-beta-D-GlcNAc-(1->4)-O-6-P-alpha-D-Man}-L-Thr-[protein] [generic compartment 1]. Genes: Large2
- adenosine 3',5'-bisphosphate + 17beta-estradiol 3-O-(3-sulfo-beta-D-glucuronate) 17-sulfate + H(+) <=> 3'-phosphoadenylyl sulfate + 17beta-estradiol 3-O-(beta-D-glucuronate) 17-sulfate [generic compartment 1]. Genes: Chst10
- adenosine 3',5'-bisphosphate + 17beta-estradiol 17-O-(3-sulfo-beta-D-glucuronate) + H(+) <=> 3'-phosphoadenylyl sulfate + 17beta-estradiol 17-O-(beta-D-glucuronate) [generic compartment 1]. Genes: Chst10
- adenosine 3',5'-bisphosphate + 16alpha,17beta-estriol 3-O-(3-sulfo-beta-D-glucuronate) + H(+) <=> 3'-phosphoadenylyl sulfate + 16alpha,17beta-estriol 3-O-(beta-D-glucuronate) [generic compartment 1]. Genes: Chst10
- adenosine 3',5'-bisphosphate + 16alpha,17beta-estriol 16-O-(3-sulfo-beta-D-glucuronate) + H(+) <=> 16alpha,17beta-estriol 16-O-(beta-D-glucuronate) + 3'-phosphoadenylyl sulfate [generic compartment 1]. Genes: Chst10
- adenosine 3',5'-bisphosphate + estrone 3-O-(3-sulfo-beta-D-glucuronate) + H(+) <=> estrone 3-O-(beta-D-glucuronate) + 3'-phosphoadenylyl sulfate [generic compartment 1]. Genes: Chst10
- adenosine 3',5'-bisphosphate + 3alpha,20alpha-dihydroxy-5beta-pregnane 3-O-(3-sulfo-beta-D-glucuronate) + H(+) <=> 3'-phosphoadenylyl sulfate + 3alpha,20alpha-dihydroxy-5beta-pregnane 3-O-(beta-D-glucuronate) [generic compartment 1]. Genes: Chst10
- adenosine 3',5'-bisphosphate + testosterone 17-O-(3-sulfo-beta-D-glucuronate) + H(+) <=> testosterone 17-O-(beta-D-glucuronate) + 3'-phosphoadenylyl sulfate [generic compartment 1]. Genes: Chst10
- adenosine 3',5'-bisphosphate + 3beta-androst-5-en-17-one 3-O-(3-sulfo-beta-D-glucuronate) + H(+) <=> 3'-phosphoadenylyl sulfate + 3beta-androst-5-en-17-one 3-O-(beta-D-glucuronate) [generic compartment 1]. Genes: Chst10
- adenosine 3',5'-bisphosphate + 3alpha,17alpha-dihydroxy-5beta-androstane-11-one-17beta-carboxylate 3-O-(3-sulfo-beta-D-glucuronate) + H(+) <=> 3'-phosphoadenylyl sulfate + 3alpha,17alpha-dihydroxy-5beta-androstane-11-one-17beta-carboxylate 3-O-(beta-D-glucuronate) [generic compartment 1]. Genes: Chst10
- adenosine 3',5'-bisphosphate + 17beta-estradiol 3-O-(3-sulfo-beta-D-glucuronate) + H(+) <=> 3'-phosphoadenylyl sulfate + 17beta-estradiol 3-O-(beta-D-glucuronate) [generic compartment 1]. Genes: Chst10
- adenosine 3',5'-bisphosphate + 16alpha,17beta-estriol 17-O-(3-sulfo-beta-D-glucuronate) + H(+) <=> 3'-phosphoadenylyl sulfate + 16alpha,17beta-estriol 17-O-(beta-D-glucuronate) [generic compartment 1]. Genes: Chst10
- adenosine 3',5'-bisphosphate + 3alpha-hydroxyetiocholan-17-one 3-O-(3-sulfo-beta-D-glucuronate) + H(+) <=> 3alpha-hydroxyetiocholan-17-one 3-O-(beta-D-glucuronate) + 3'-phosphoadenylyl sulfate [generic compartment 1]. Genes: Chst10
- O-phospho-L-seryl-[protein] + alpha-D-glucose 1-phosphate <=> L-seryl-[protein] + alpha-D-glucose 1,6-bisphosphate [generic compartment 1]. Genes: Pgm1
- O-phospho-L-seryl-[protein] + alpha-D-glucose 6-phosphate <=> L-seryl-[protein] + alpha-D-glucose 1,6-bisphosphate [generic compartment 1]. Genes: Pgm1
- ADP-beta-D-ribose + nicotinamide <=> alpha-NAD(+) + H(+) + H2O [generic compartment 1]. Genes: Adprh or Macrod1
- mandelate + O2 <=> H2O2 + phenylglyoxylate [generic compartment 1]. Genes: Hao2
- NADP(+) + glycoursodeoxycholate <=> NADPH + H(+) + 7-oxoglycolithocholate [generic compartment 1]. Genes: Hsd11b1
- NADP(+) + tauroursodeoxycholate <=> NADPH + H(+) + 7-oxotaurolithocholate [generic compartment 1]. Genes: Hsd11b1
- kynurenate + L-methionine + H2O <=> 4-methylsulfanyl-2-oxobutanoate + L-kynurenine [generic compartment 1]. Genes: Aadat
- kynurenate + L-cysteine + H2O <=> 2-oxo-3-sulfanylpropanoate + L-kynurenine [generic compartment 1]. Genes: Aadat
- N(6)-(2E)-butenoyl-L-lysyl-[protein] + H2O <=> L-lysyl-[protein] + (2E)-2-butenoate [generic compartment 1]. Genes: Hdac1 or Hdac3 or Hdac8
- N(6)-(2-hydroxyisobutanoyl)-L-lysyl-[protein] + H2O <=> L-lysyl-[protein] + 2-hydroxy-2-methylpropanoate [generic compartment 1]. Genes: Hdac3
- NADP(+) + a 17beta-hydroxy steroid <=> NADPH + a 17-oxo steroid [generic compartment 1]. Genes: Hsd17b3
- N(6)-(2E)-butenoyl-L-lysyl-[protein] + NAD(+) + H2O <=> L-lysyl-[protein] + 2''-O-(2E)-but-2-enoyl-ADP-D-ribose + nicotinamide [generic compartment 1]. Genes: Sirt1
- NADH + 17beta-hydroxyandrost-4-ene-3,11-dione + H(+) <=> 11beta,17beta-dihydroxyandrost-4-ene-3-one + NAD(+) [generic compartment 1]. Genes: Hsd11b2
- tert-butanol + glutathione disulfide + H2O <=> 2 glutathione + tert-butyl hydroperoxide [generic compartment 1]. Genes: Gpx1 or Gpx2 or Gpx3 or Gpx4 or Clic2
- NADP(+) + 7beta-hydroxypregnenolone <=> NADPH + 7-oxopregnenolone + H(+) [generic compartment 1]. Genes: Hsd11b1
- NADP(+) + 3beta,7alpha-dihydroxyandrost-5-en-17-one <=> NADPH + 3beta-hydroxy-5-androstene-7,17-dione + H(+) [generic compartment 1]. Genes: Hsd11b1
- NADP(+) + 3beta,7beta-dihydroxyandrost-5-en-17-one <=> NADPH + 3beta-hydroxy-5-androstene-7,17-dione + H(+) [generic compartment 1]. Genes: Hsd11b1
- NADP(+) + 3beta,7beta-dihydroxy-5alpha-androstan-17-one <=> NADPH + H(+) + 3beta-hydroxy-5alpha-androstane-7,17-dione [generic compartment 1]. Genes: Hsd11b1
- IMP + 2'-deoxyinosine <=> inosine + dIMP [generic compartment 1]. Genes: Nt5c2
- rheaG:10483 + 2-oxoadipate <=> CO2 + rheaG:17726 [generic compartment 1]. Genes: Dhtkd1
- IMP + 2'-deoxyguanosine <=> inosine + dGMP [generic compartment 1]. Genes: Nt5c2
- GMP + inosine <=> IMP + guanosine [generic compartment 1]. Genes: Nt5c2
- IMP + uridine <=> inosine + UMP [generic compartment 1]. Genes: Nt5c2
- IMP + cytidine <=> CMP + inosine [generic compartment 1]. Genes: Nt5c2
- IMP + adenosine <=> inosine + AMP [generic compartment 1]. Genes: Nt5c2
- an N(4)-{beta-D-GlcNAc-(1->2)-alpha-D-Man-(1->3)-[alpha-D-Man-(1->6)]-beta-D-Man-(1->4)-beta-D-GlcNAc-(1->4)-beta-D-GlcNAc}-L-asparaginyl-[protein] + UDP-N-acetyl-alpha-D-glucosamine <=> UDP + an N(4)-{beta-D-GlcNAc-(1->2)-[beta-D-GlcNAc-(1->4)]-alpha-D-Man-(1->3)-[alpha-D-Man-(1->6)]-beta-D-Man-(1->4)-beta-D-GlcNAc-(1->4)-beta-D-GlcNAc}-L-asparaginyl-[protein] [generic compartment 1]. Genes: Mgat4a
- UDP + an N(4)-{beta-D-GlcNAc-(1->2)-[beta-D-GlcNAc-(1->4)]-alpha-D-Man-(1->3)-[beta-D-GlcNAc-(1->2)-[beta-D-GlcNAc-(1->6)]-alpha-D-Man-(1->6)]-beta-D-Man-(1->4)-beta-D-GlcNAc-(1->4)-beta-D-GlcNAc}-L-asparaginyl-[protein] <=> UDP-N-acetyl-alpha-D-glucosamine + an N(4)-{beta-D-GlcNAc-(1->2)-alpha-D-Man-(1->3)-[beta-D-GlcNAc-(1->2)-[beta-D-GlcNAc-(1->6)]-alpha-D-Man-(1->6)]-beta-D-Man-(1->4)-beta-D-GlcNAc-(1->4)-beta-D-GlcNAc}-L-asparaginyl-[protein] [generic compartment 1]. Genes: Mgat4a
- an N(4)-{beta-D-GlcNAc-(1->2)-alpha-D-Man-(1->3)-[beta-D-GlcNAc-(1->2)-alpha-D-Man-(1->6)]-beta-D-Man-(1->4)-beta-D-GlcNAc-(1->4)-[alpha-L-Fuc-(1->6)]-beta-D-GlcNAc}-L-asparaginyl-[protein] + UDP-N-acetyl-alpha-D-glucosamine <=> UDP + N(4)-{beta-D-GlcNAc-(1->2)-[beta-D-GlcNAc-(1->4)]-alpha-D-Man-(1->3)-[beta-D-GlcNAc-(1->2)-alpha-D-Man-(1->6)]-beta-D-Man-(1->4)-beta-D-GlcNAc-(1->4)-[alpha-L-Fuc-(1->6)]-beta-D-GlcNAc}-asparaginyl-[protein] [generic compartment 1]. Genes: Mgat4a
- UDP + an N(4)-{beta-D-GlcNAc-(1->2)-[beta-D-GlcNAc-(1->4)]-alpha-D-Man-(1->3)-[beta-D-Gal-(1->4)-beta-D-GlcNAc-(1->2)-alpha-D-Man-(1->6)]-beta-D-Man-(1->4)-beta-D-GlcNAc-(1->4)-beta-D-GlcNAc}-L-asparaginyl-[protein] <=> UDP-N-acetyl-alpha-D-glucosamine + an N(4)-{beta-D-GlcNAc-(1->2)-alpha-D-Man-(1->3)-[beta-D-Gal-(1->4)-beta-D-GlcNAc-(1->2)-alpha-D-Man-(1->6)]-beta-D-Man-(1->4)-beta-D-GlcNAc-(1->4)-beta-D-GlcNAc}-L-asparaginyl-[protein] [generic compartment 1]. Genes: Mgat4a
- UDP + N(4)-{beta-D-GlcNAc-(1->2)-[beta-D-GlcNAc-(1->4)]-alpha-D-Man-(1->3)-[alpha-D-Man-(1->3)-{alpha-D-Man-(1->6)}-alpha-D-Man-(1->6)]-beta-D-Man-(1->4)-beta-D-GlcNAc-(1->4)-beta-D-GlcNAc}-asparaginyl-[protein] <=> UDP-N-acetyl-alpha-D-glucosamine + N(4)-{beta-D-GlcNAc-(1->2)-alpha-D-Man-(1->3)-[alpha-D-Man-(1->3)-{alpha-D-Man-(1->6)}-alpha-D-Man-(1->6)]-beta-D-Man-(1->4)-beta-D-GlcNAc-(1->4)-beta-D-GlcNAc}-asparaginyl-[protein] [generic compartment 1]. Genes: Mgat4a
- UDP + N(4)-{beta-D-GlcNAc-(1->2)-[beta-D-GlcNAc-(1->4)]-alpha-D-Man-(1->3)-beta-D-Man-(1->4)-beta-D-GlcNAc-(1->4)-beta-D-GlcNAc}-asparaginyl-[protein] <=> UDP-N-acetyl-alpha-D-glucosamine + N(4)-{beta-D-GlcNAc-(1->2)-alpha-D-Man-(1->3)-beta-D-Man-(1->4)-beta-D-GlcNAc-(1->4)-beta-D-GlcNAc}-asparaginyl-[protein] [generic compartment 1]. Genes: Mgat4a
- phlorizin + H2O <=> beta-D-glucose + phloretin [generic compartment 1]. Genes: Lct
- (5Z,8Z,11Z,14Z,17Z)-eicosapentaenoyl-CoA + O2 <=> (2E,5Z,8Z,11Z,14Z,17Z)-eicosahexaenoyl-CoA + H2O2 [generic compartment 1]. Genes: Acox1
- quercetin 4'-O-beta-D-glucoside + H2O <=> beta-D-glucose + quercetin [generic compartment 1]. Genes: Lct
- beta-D-glucose + kaempferol <=> kaempferol 3-O-beta-D-glucoside + H2O [generic compartment 1]. Genes: Lct
- beta-D-glucose + N-hexadecanoylsphing-4-enine <=> beta-D-glucosyl-(1<->1')-N-hexadecanoylsphing-4-enine + H2O [generic compartment 1]. Genes: Lct
- beta-D-galactose + N-hexadecanoylsphing-4-enine <=> beta-D-galactosyl-(1<->1')-N-hexadecanoylsphing-4-enine + H2O [generic compartment 1]. Genes: Lct
- beta-D-galactose + N-hexadecanoylsphinganine <=> beta-D-galactosyl-(1<->1')-N-hexadecanoylsphinganine + H2O [generic compartment 1]. Genes: Lct
- beta-D-glucose + N-hexadecanoylsphinganine <=> beta-D-glucosyl-(1<->1')-N-hexadecanoylsphinganine + H2O [generic compartment 1]. Genes: Lct
- a medium-chain fatty aldehyde + NAD(+) + H2O <=> NADH + a medium-chain fatty acid [generic compartment 1]. Genes: Aldh3b1
- a uridine in mRNA + NADH <=> NAD(+) + a 5,6-dihydrouridine in mRNA [generic compartment 1]. Genes: Dus3l
- a uridine in mRNA + NADPH <=> NADP(+) + a 5,6-dihydrouridine in mRNA [generic compartment 1]. Genes: Dus3l
- N(6)-L-threonylcarbamoyladenosine(37) in tRNA + S-adenosyl-L-methionine <=> S-adenosyl-L-homocysteine + N(6)-methyl,N(6)-L-threonylcarbamoyladenosine(37) in tRNA [generic compartment 1]. Genes: Trmo
- kynurenate + L-2-aminoadipate + H2O <=> 2-oxoadipate + L-kynurenine [generic compartment 1]. Genes: Aadat
- NADP(+) + 20beta-dihydrocortisol <=> cortisol + NADPH + H(+) [generic compartment 1]. Genes: Cbr1
- cholesteryl 3-beta-D-galactoside + an N-acylsphing-4-enine <=> cholesterol + a beta-D-galactosyl-(1<->1')-N-acylsphing-4-enine [generic compartment 1]. Genes: Gba2
- UDP + a beta-D-xylosyl-(1<->1')-N-acylsphing-4-enine <=> UDP-alpha-D-xylose + an N-acylsphing-4-enine [generic compartment 1]. Genes: Ugcg
- UDP + beta-D-xylosyl-(1<->1')-N-(9Z-octadecenoyl)-sphing-4-enine + H(+) <=> UDP-alpha-D-xylose + N-(9Z-octadecenoyl)-sphing-4-enine [generic compartment 1]. Genes: Ugcg
- cholesteryl 3-beta-D-galactoside + N-dodecanoylsphing-4-enine <=> cholesterol + 1-(beta-D-galactosyl)-N-dodecanoylsphing-4-enine [generic compartment 1]. Genes: Gba2
- NADP(+) + L-tyrosine + chloride <=> 3-chloro-L-tyrosine + NADPH [generic compartment 1]. Genes: Iyd
- NADP(+) + L-tyrosine + bromide <=> 3-bromo-L-tyrosine + NADPH [generic compartment 1]. Genes: Iyd
- a 2'-deoxycytidine in single-stranded DNA + formaldehyde + CO2 + succinate <=> 2-oxoglutarate + an N(3)-methyl-2'-deoxycytidine in single-stranded DNA + O2 [generic compartment 1]. Genes: Alkbh3
- formaldehyde + CO2 + a 2'-deoxyadenosine in single-stranded DNA + succinate <=> 2-oxoglutarate + an N(1)-methyl-2'-deoxyadenosine in single-stranded DNA + O2 [generic compartment 1]. Genes: Alkbh3
- a 2'-deoxycytidine in single-stranded DNA + glyoxal + CO2 + succinate <=> 2-oxoglutarate + a 3,N(4)-etheno-2'-deoxycytidine in single-stranded DNA + O2 + H2O [generic compartment 1]. Genes: Alkbh3
- S-adenosyl-L-homocysteine + H(+) + (R)-synephrine <=> S-adenosyl-L-methionine + (R)-octopamine [generic compartment 1]. Genes: Pnmt
- N(6)-hexadecanoyl-L-lysyl-[protein] + NAD(+) + H2O <=> L-lysyl-[protein] + 2''-O-hexadecanoyl-ADP-D-ribose + nicotinamide [generic compartment 1]. Genes: Sir2l2
- N(6)-tetradecanoyl-L-lysyl-[protein] + NAD(+) + H2O <=> L-lysyl-[protein] + 2''-O-tetradecanoyl-ADP-D-ribose + nicotinamide [generic compartment 1]. Genes: Sir2l2
- UMP + H(+) <=> 3',5'-cyclic UMP + H2O [generic compartment 1]. Genes: Pde3a
- N-acetyl-alpha-D-glucosaminyl-[heparan sulfate](n) + H2O <=> alpha-D-glucosaminyl-[heparan sulfate](n) + acetate [generic compartment 1]. Genes: Ndst1
- S-adenosyl-L-homocysteine + H(+) + 1,2-di-(9Z-octadecenoyl)-sn-glycero-3-phospho-N-methylethanolamine <=> S-adenosyl-L-methionine + 1,2-di-(9Z-octadecenoyl)-sn-glycero-3-phosphoethanolamine [generic compartment 1]. Genes: Pemt
- S-adenosyl-L-homocysteine + 1,2-di-(9Z-octadecenoyl)-sn-glycero-3-phosphocholine + H(+) <=> S-adenosyl-L-methionine + 1,2-di-(9Z-octadecenoyl)-sn-glycero-3-phospho-N,N-dimethylethanolamine [generic compartment 1]. Genes: Pemt
- L-lysyl-[protein] + 2''-O-decanoyl-ADP-D-ribose + nicotinamide <=> NAD(+) + N(6)-decanoyl-L-lysyl-[protein] + H2O [generic compartment 1]. Genes: Sirt7
- tetradecanoyl-CoA + N-terminal glycyl-L-lysyl-[protein] <=> CoA + N-terminal glycyl-(N(6)-tetradecanoyl)-L-lysyl-[protein] [generic compartment 1]. Genes: Nmt1
- Met-enkephalin + L-arginyl-L-phenylalanine <=> Met-enkephalin-Arg-Phe + H2O [generic compartment 1]. Genes: Ace
- S-adenosyl-L-homocysteine + H(+) + (R)-metanephrine <=> S-adenosyl-L-methionine + (R)-normetanephrine [generic compartment 1]. Genes: Pnmt
- S-adenosyl-L-homocysteine + 1,2-di-(9Z,12Z-octadecadienoyl)-sn-glycero-3-phospho-N-methylethanolamine + H(+) <=> S-adenosyl-L-methionine + 1,2-di-(9Z,12Z-octadecadienoyl)-sn-glycero-3-phosphoethanolamine [generic compartment 1]. Genes: Pemt
- S-adenosyl-L-homocysteine + 1,2-di-(9Z,12Z-octadecadienoyl)-sn-glycero-3-phospho-N,N-dimethylethanolamine + H(+) <=> S-adenosyl-L-methionine + 1,2-di-(9Z,12Z-octadecadienoyl)-sn-glycero-3-phospho-N-methylethanolamine [generic compartment 1]. Genes: Pemt
- S-adenosyl-L-homocysteine + 1,2-di-(9Z,12Z-octadecadienoyl)-sn-glycero-3-phosphocholine + H(+) <=> S-adenosyl-L-methionine + 1,2-di-(9Z,12Z-octadecadienoyl)-sn-glycero-3-phospho-N,N-dimethylethanolamine [generic compartment 1]. Genes: Pemt
- S-adenosyl-L-homocysteine + 1,2-di-(9Z,12Z,15Z-octadecatrienoyl)-sn-glycero-3-phospho-N-methylethanolamine + H(+) <=> S-adenosyl-L-methionine + 1,2-di-(9Z,12Z,15Z-octadecatrienoyl)-sn-glycero-3-phosphoethanolamine [generic compartment 1]. Genes: Pemt
- S-adenosyl-L-homocysteine + 1,2-di-(9Z,12Z,15Z-octadecatrienoyl)-sn-glycero-3-phospho-N,N-dimethylethanolamine + H(+) <=> S-adenosyl-L-methionine + 1,2-di-(9Z,12Z,15Z-octadecatrienoyl)-sn-glycero-3-phospho-N-methylethanolamine [generic compartment 1]. Genes: Pemt
- S-adenosyl-L-homocysteine + 1,2-di-(9Z,12Z,15Z-octadecatrienoyl)-sn-glycero-3-phosphocholine + H(+) <=> S-adenosyl-L-methionine + 1,2-di-(9Z,12Z,15Z-octadecatrienoyl)-sn-glycero-3-phospho-N,N-dimethylethanolamine [generic compartment 1]. Genes: Pemt
- S-adenosyl-L-homocysteine + 1-hexadecanoyl-2-(4Z,7Z,10Z,13Z,16Z,19Z-docosahexaenoyl)-sn-glycero-3-phospho-N-methylethanolamine + H(+) <=> S-adenosyl-L-methionine + 1-hexadecanoyl-2-(4Z,7Z,10Z,13Z,16Z,19Z-docosahexaenoyl)-sn-glycero-3-phosphoethanolamine [generic compartment 1]. Genes: Pemt
- S-adenosyl-L-homocysteine + 1-hexadecanoyl-2-(4Z,7Z,10Z,13Z,16Z,19Z-docosahexaenoyl)-sn-glycero-3-phospho-N,N-dimethylethanolamine + H(+) <=> S-adenosyl-L-methionine + 1-hexadecanoyl-2-(4Z,7Z,10Z,13Z,16Z,19Z-docosahexaenoyl)-sn-glycero-3-phospho-N-methylethanolamine [generic compartment 1]. Genes: Pemt
- S-adenosyl-L-homocysteine + H(+) + 1-hexadecanoyl-2-(4Z,7Z,10Z,13Z,16Z,19Z-docosahexaenoyl)-sn-glycero-3-phosphocholine <=> S-adenosyl-L-methionine + 1-hexadecanoyl-2-(4Z,7Z,10Z,13Z,16Z,19Z-docosahexaenoyl)-sn-glycero-3-phospho-N,N-dimethylethanolamine [generic compartment 1]. Genes: Pemt
- bradykinin(1-7) + L-Phe-L-Arg <=> bradykinin + H2O [generic compartment 1]. Genes: Ace
- goralatide + H2O <=> unnamed compound MNXM1366080 (id of the beta release) + unnamed compound MNXM1378410 (id of the beta release) [generic compartment 1]. Genes: Ace
- unnamed compound MNXM1386712 (id of the beta release) + unnamed compound MNXM1386719 (id of the beta release) <=> substance P + H2O [generic compartment 1]. Genes: Ace or Mme
- unnamed compound MNXM1386713 (id of the beta release) + unnamed compound MNXM1386718 (id of the beta release) <=> substance P + H2O [generic compartment 1]. Genes: Ace
- unnamed compound MNXM1386714 (id of the beta release) + unnamed compound MNXM1386717 (id of the beta release) <=> substance P + H2O [generic compartment 1]. Genes: Mme
- unnamed compound MNXM1386715 (id of the beta release) + unnamed compound MNXM1386716 (id of the beta release) <=> substance P + H2O [generic compartment 1]. Genes: Ace
- neurotensin + H2O <=> neurotensin(1-11) + L-isoleucyl-L-leucine [generic compartment 1]. Genes: Ace or Mme
- neurotensin + H2O <=> L-tyrosyl-L-isoleucyl-L-leucine + neurotensin(1-10) [generic compartment 1]. Genes: Mme
- L-histidyl-[protein] + NAD(+) <=> N(tele)-(ADP-D-ribosyl)-L-histidyl-[protein] + nicotinamide [generic compartment 1]. Genes: Parp1
- C-terminal L-alpha-aminoacyl-L-glutamyl-L-glutamyl-[tubulin] + L-phenylalanine <=> C-terminal L-alpha-aminoacyl-L-glutamyl-L-glutamyl-L-phenylalanyl-[tubulin] + H2O [generic compartment 1]. Genes: Matcap1
- hexadecanoate + H(+) + 2-(9Z-octadecenoyl)-sn-glycero-3-phospho-(1'-sn-glycerol) <=> 1-hexadecanoyl-2-(9Z-octadecenoyl)-sn-glycero-3-phospho-(1'-sn-glycerol) + H2O [generic compartment 1]. Genes: Pla2g15
- a uridine in mRNA + NH4(+) <=> a cytidine in mRNA + H2O [generic compartment 1]. Genes: Apobec1
- adenosine 3',5'-bisphosphate + an 8-O-sulfo-ganglioside GM1b <=> 3'-phosphoadenylyl sulfate + a ganglioside GM1b [generic compartment 1]. Genes: Wscd1
- 9-hydroxy-octadecanoate + 1,2,3-tri-(9Z-octadecenoyl)-glycerol <=> 2,3-di-(9Z)-octadecenoyl-sn-glycerol + 9-(9Z-octadecenoyloxy)-octadecanoate [generic compartment 1]. Genes: Pnpla2
- 9-hydroxy-octadecanoate + 1-hexadecanoyl-2,3-di-(9Z)-octadecenoyl-sn-glycerol <=> 2,3-di-(9Z)-octadecenoyl-sn-glycerol + 9-hexadecanoyloxy-octadecanoate [generic compartment 1]. Genes: Pnpla2
- 9-hydroxy-octadecanoate + 1,2,3-tri-(10Z)-heptadecenoylglycerol <=> unnamed compound MNXM1388181 (id of the beta release) + unnamed compound MNXM1419219 (id of the beta release) [generic compartment 1]. Genes: Pnpla2
- 9-hydroxy-octadecanoate + 1,2,3-tri-(9Z,12Z)-octadecadienoylglycerol <=> 9-(9Z,12Z-octadecadienoyloxy)-octadecanoate + 2,3-di-(9Z,12Z)-octadecadienoyl-sn-glycerol [generic compartment 1]. Genes: Pnpla2
- 9-hydroxy-octadecanoate + 1,2,3-tri-(9Z)-hexadecenoylglycerol <=> 9-(9Z-hexadecenoyloxy)-octadecanoate + 2,3-di-(9Z)-hexadecenoyl-sn-glycerol [generic compartment 1]. Genes: Pnpla2
- 9-hydroxy-octadecanoate + 1,2-di-(9Z-octadecenoyl)-sn-glycerol <=> 2-(9Z-octadecenoyl)-glycerol + 9-(9Z-octadecenoyloxy)-octadecanoate [generic compartment 1]. Genes: Pnpla2
- 9-hydroxy-octadecanoate + 1-hexadecanoyl-2,3-di-(9Z)-octadecenoyl-sn-glycerol <=> 9-(9Z-octadecenoyloxy)-octadecanoate + 1-hexadecanoyl-3-(9Z)-octadecenoyl-sn-glycerol [generic compartment 1]. Genes: Pnpla2
- reduced [NADPH--hemoprotein reductase] + 24,25-dihydrolanosterol + O2 <=> oxidized [NADPH--hemoprotein reductase] + 32-hydroxy-24,25-dihydrolanosterol + H2O [generic compartment 1]. Genes: Cyp51
- reduced [NADPH--hemoprotein reductase] + O2 + 32-oxo-24,25-dihydrolanosterol <=> oxidized [NADPH--hemoprotein reductase] + 4,4-dimethyl-8,14-cholestadien-3beta-ol + formate + H2O [generic compartment 1]. Genes: Cyp51
- reduced [NADPH--hemoprotein reductase] + O2 + 32-hydroxy-24,25-dihydrolanosterol <=> oxidized [NADPH--hemoprotein reductase] + 32-oxo-24,25-dihydrolanosterol + 2 H2O [generic compartment 1]. Genes: Cyp51
- UDP + (4Z,15Z)-bilirubin IXalpha C12-beta-D-glucuronoside <=> UDP-alpha-D-glucuronate + (4Z,15Z)-bilirubin IXalpha [generic compartment 1]. Genes: Ugt1a1
- reduced [NADPH--hemoprotein reductase] + lanosterol + O2 <=> oxidized [NADPH--hemoprotein reductase] + 32-hydroxylanosterol + H2O [generic compartment 1]. Genes: Cyp51
- reduced [NADPH--hemoprotein reductase] + 32-hydroxylanosterol + O2 <=> oxidized [NADPH--hemoprotein reductase] + 32-oxolanosterol + 2 H2O [generic compartment 1]. Genes: Cyp51
- reduced [NADPH--hemoprotein reductase] + 32-oxolanosterol + O2 <=> oxidized [NADPH--hemoprotein reductase] + formate + 4,4-dimethyl-5alpha-cholesta-8,14,24-trien-3beta-ol + H2O [generic compartment 1]. Genes: Cyp51
- NADH + all-trans-13,14-dihydroretinoate + 2 H(+) <=> NAD(+) + all-trans-13,14-dihydroretinal + H2O [generic compartment 1]. Genes: Aldh1a2 or Aldh1a3
- AH2 + (9Z,12Z)-octadecadienoate + O2 <=> A + (9R)-hydroxy-(10E,12Z)-octadecadienoate + H2O [generic compartment 1]. Genes: Ptgs1 or Ptgs2
- AH2 + (9Z,12Z)-octadecadienoate + O2 <=> A + (13S)-hydroxy-(9Z,11E)-octadecadienoate + H2O [generic compartment 1]. Genes: Ptgs1 or Ptgs2
- AH2 + (9Z,12Z)-octadecadienoate + O2 <=> A + (13R)-hydroxy-(9Z,11E)-octadecadienoate + H2O [generic compartment 1]. Genes: Ptgs1 or Ptgs2
- AH2 + (9Z,12Z)-octadecadienoate + O2 <=> (9S)-hydroxy-(10E,12Z)-octadecadienoate + A + H2O [generic compartment 1]. Genes: Ptgs1 or Ptgs2
- N-acetyl-D-muramoyl-L-alanyl-D-isoglutamine + ATP <=> ADP + 6-O-phospho-N-acetyl-D-muramoyl-L-alanyl-D-isoglutamine + H(+) [generic compartment 1]. Genes: Nagk
- beta-alanine + L-arginine <=> 3-guanidinopropanoate + L-ornithine [generic compartment 1]. Genes: Gatm
- 2 reduced [adrenodoxin] + cortisol + O2 <=> 2 oxidized [adrenodoxin] + 18-hydroxycortisol + H2O [generic compartment 1]. Genes: Cyp11b-1 or Cyp11b-2
- 2 reduced [adrenodoxin] + 18-hydroxycortisol + O2 <=> 2 oxidized [adrenodoxin] + 18-oxocortisol + 2 H2O [generic compartment 1]. Genes: Cyp11b-2
- 2 reduced [adrenodoxin] + 21-hydroxyprogesterone + O2 <=> 2 oxidized [adrenodoxin] + 18-hydroxy-11-deoxycorticosterone + H2O [generic compartment 1]. Genes: Cyp11b-1 or Cyp11b-2 or Cyp11b-3
- 2 reduced [adrenodoxin] + 21-hydroxyprogesterone + O2 <=> 2 oxidized [adrenodoxin] + 19-hydroxy-11-deoxycorticosterone + H2O [generic compartment 1]. Genes: Cyp11b-1 or Cyp11b-3
- 2 reduced [adrenodoxin] + 11-deoxycortisol + O2 <=> 2 oxidized [adrenodoxin] + 18-hydroxy-11-deoxycortisol + H2O [generic compartment 1]. Genes: Cyp11b-1
- a 5'-end 5'-phospho-2'-deoxyribonucleoside-DNA + (2E,4S)-4-hydroxypenten-2-al-5-phosphate <=> a 5'-end 2'-deoxyribose-2'-deoxyribonucleotide-DNA [generic compartment 1]. Genes: Polg or Polb
- 2 Fe(II)-[cytochrome b5] + sphing-4-enine + O2 <=> 2 Fe(III)-[cytochrome b5] + sphinga-4E,14Z-dienine + 2 H2O [generic compartment 1]. Genes: Fads3
- N-acyl-1-deoxysphinganine + 2 Fe(II)-[cytochrome b5] + O2 <=> 2 Fe(III)-[cytochrome b5] + N-acyl-1-deoxysphing-14Z-enine + 2 H2O [generic compartment 1]. Genes: Fads3
- 2 Fe(II)-[cytochrome b5] + an N-acylsphinganine + O2 <=> 2 Fe(III)-[cytochrome b5] + an N-acylsphing-14Z-enine + 2 H2O [generic compartment 1]. Genes: Fads3
- hydrogencarbonate + propanoyl-CoA + NADH + H(+) <=> CoA + NAD(+) + (R)-2-methyl-3-oxopropanoate + H2O [generic compartment 1]. Genes: Aldh6a1
- (9S)-hydroperoxy-(10E,12Z)-octadecadienoate + 2 glutathione <=> (9S)-hydroxy-(10E,12Z)-octadecadienoate + glutathione disulfide + H2O [generic compartment 1]. Genes: Gpx1 or Gpx4
- (12R)-hydroxy-(5Z,8Z,10E,14Z)-eicosatetraenoate + glutathione disulfide + H2O <=> (12R)-hydroperoxy-(5Z,8Z,10E,14Z)-eicosatetraenoate + 2 glutathione [generic compartment 1]. Genes: Gpx1 or Gpx2 or Gpx4
- (5S)-hydroperoxy-(6E,8Z,11Z,14Z,17Z)-eicosapentaenoate + 2 glutathione <=> (5S)-hydroxy-(6E,8Z,11Z,14Z,17Z)-eicosapentaenoate + glutathione disulfide + H2O [generic compartment 1]. Genes: Gpx1 or Gpx4
- (12S)-hydroperoxy-(5Z,8Z,10E,14Z,17Z)-eicosapentaenoate + 2 glutathione <=> (12S)-hydroxy-(5Z,8Z,10E,14Z,17Z)-eicosapentaenoate + glutathione disulfide + H2O [generic compartment 1]. Genes: Gpx1 or Gpx4
- (15S)-hydroperoxy-(5Z,8Z,11Z,13E,17Z)-eicosapentaenoate + 2 glutathione <=> (15S)-hydroxy-(5Z,8Z,11Z,13E,17Z)-eicosapentaenoate + glutathione disulfide + H2O [generic compartment 1]. Genes: Gpx1 or Gpx4
- (15S)-hydroxy-(11Z,13E)-eicosadienoate + glutathione disulfide + H2O <=> (15S)-hydroperoxy-(11Z,13E)-eicosadienoate + 2 glutathione [generic compartment 1]. Genes: Gpx1 or Gpx4
- (17S)-hydroxy-(4Z,7Z,10Z,13Z,15E,19Z)-docosahexaenoate + glutathione disulfide + H2O <=> (17S)-hydroperoxy-(4Z,7Z,10Z,13Z,15E,19Z)-docosahexaenoate + 2 glutathione [generic compartment 1]. Genes: Gpx1 or Gpx4
- a hydroperoxy-1,2-diacyl-glycero-3-phosphocholine + 2 glutathione <=> a hydroxy-1,2-diacyl-glycero-3-phosphocholine + glutathione disulfide + H2O [generic compartment 1]. Genes: Gpx4
- 5-hydroxymethyluracil + 2-deoxy-D-ribose 5-phosphate <=> 5-hydroxymethyl-dUMP + H2O [generic compartment 1]. Genes: Dnph1
- 5-hydroxymethyl-dCMP + H(+) + H2O <=> 5-hydroxymethyl-dUMP + NH4(+) [generic compartment 1]. Genes: Dctd
- GDP + beta-D-Gal-(1->4)-[alpha-L-Fuc-(1->3)]-beta-D-GlcNAc-(1->3)-beta-D-Gal-(1->4)-D-Glc + H(+) <=> GDP-beta-L-fucose + beta-D-Gal-(1->4)-beta-D-GlcNAc-(1->3)-beta-D-Gal-(1->4)-D-Glc [generic compartment 1]. Genes: Fut9
- GDP + an alpha-L-Fuc-(1->2)-beta-D-Gal-(1->4)-[alpha-L-Fuc-(1->3)]-beta-D-GlcNAc derivative <=> GDP-beta-L-fucose + an alpha-L-Fuc-(1->2)-beta-D-Gal-(1->4)-beta-D-GlcNAc derivative [generic compartment 1]. Genes: Fut9
- adenosine 3',5'-bisphosphate + 3beta-sulfo-5-cholenate + H(+) <=> 3'-phosphoadenylyl sulfate + 3beta-hydroxy-5-cholenate [generic compartment 1]. Genes: Sult2a6
- adenosine 3',5'-bisphosphate + deoxycholate 3-sulfate + H(+) <=> 3'-phosphoadenylyl sulfate + deoxycholate [generic compartment 1]. Genes: Sult2a6
- adenosine 3',5'-bisphosphate + H(+) + glycodeoxycholate 3-sulfate <=> 3'-phosphoadenylyl sulfate + glycodeoxycholate [generic compartment 1]. Genes: Sult2a6
- adenosine 3',5'-bisphosphate + taurodeoxycholate 3-sulfate + H(+) <=> 3'-phosphoadenylyl sulfate + taurodeoxycholate [generic compartment 1]. Genes: Sult2a6
- L-tryptophyl-[protein] + a di-trans,poly-cis-dolichyl beta-D-mannosyl phosphate <=> a di-trans,poly-cis-dolichyl phosphate + C-alpha-D-mannosyl-L-tryptophyl-[protein] [generic compartment 1]. Genes: Dpy19l1
- L-alanine + 5-(3,3-dimethylguanidino)-2-oxopentanoate <=> pyruvate + N(omega),N(omega)-dimethyl-L-arginine [generic compartment 1]. Genes: Agxt2
- L-alanine + 5-(3,3'-dimethylguanidino)-2-oxopentanoate <=> pyruvate + N(omega),N('omega)-dimethyl-L-arginine [generic compartment 1]. Genes: Agxt2
- glycine + 5-(3,3-dimethylguanidino)-2-oxopentanoate <=> N(omega),N(omega)-dimethyl-L-arginine + glyoxylate [generic compartment 1]. Genes: Agxt2
- 5-(3,3'-dimethylguanidino)-2-oxopentanoate + glycine <=> N(omega),N('omega)-dimethyl-L-arginine + glyoxylate [generic compartment 1]. Genes: Agxt2
- L-alanine + 5-(3-methylguanidino)-2-oxopentanoate <=> pyruvate + N(omega)-methyl-L-arginine [generic compartment 1]. Genes: Agxt2
- 5-(3-methylguanidino)-2-oxopentanoate + glycine <=> N(omega)-methyl-L-arginine + glyoxylate [generic compartment 1]. Genes: Agxt2
- L-alanine + 5-amino-2-oxopentanoate <=> pyruvate + L-ornithine [generic compartment 1]. Genes: Agxt2
- 5-amino-2-oxopentanoate + glycine <=> glyoxylate + L-ornithine [generic compartment 1]. Genes: Agxt2
- (2S)-2-aminobutanoate + glyoxylate <=> 2-oxobutanoate + glycine [generic compartment 1]. Genes: Agxt2
- L-aspartate + 5-(3,3-dimethylguanidino)-2-oxopentanoate <=> N(omega),N(omega)-dimethyl-L-arginine + oxaloacetate [generic compartment 1]. Genes: Agxt2
- (2S)-2-aminobutanoate + 5-(3,3-dimethylguanidino)-2-oxopentanoate <=> 2-oxobutanoate + N(omega),N(omega)-dimethyl-L-arginine [generic compartment 1]. Genes: Agxt2
- L-2-aminopentanoate + 5-(3,3-dimethylguanidino)-2-oxopentanoate <=> N(omega),N(omega)-dimethyl-L-arginine + 2-oxopentanoate [generic compartment 1]. Genes: Agxt2
- 2-oxohexanoate + N(omega),N(omega)-dimethyl-L-arginine <=> L-2-aminohexanoate + 5-(3,3-dimethylguanidino)-2-oxopentanoate [generic compartment 1]. Genes: Agxt2
- [N-acetyl-alpha-D-neuraminosyl-(2->8)](n) + CMP-N-acetyl-beta-neuraminate <=> CMP + [N-acetyl-alpha-D-neuraminosyl-(2->8)](n+1) [generic compartment 1]. Genes: St8sia2
- nitrite + Fe(II)-heme b-[protein] <=> nitric oxide + Fe(III)-heme b-[protein] + H2O [generic compartment 1]. Genes: Cygb or Mb or Ngb
- IMP + 2 H(+) + 2 phosphate <=> ITP + 2 H2O [generic compartment 1]. Genes: Cd39
- a 3'-end 2'-deoxyribonucleotide-DNA + a 2'-deoxyribonucleoside 5'-phosphate <=> a 3'-end 2'-deoxyribonucleotidyl-deoxyribonucleotide-DNA + H2O [generic compartment 1]. Genes: Polg
- a fatty acid + a 1-acylglycerol <=> a 1,3-diacylglycerol + H2O [generic compartment 1]. Genes: Lal
- nitric oxide + Fe(II)-heme b-[protein] + O2 <=> Fe(III)-heme b-[protein] + nitrate [generic compartment 1]. Genes: Cygb
- UDP + O-5''-beta-D-galactosylqueuosine(34) in tRNA(Tyr) <=> UDP-alpha-D-galactose + queuosine(34) in tRNA(Tyr) [generic compartment 1]. Genes: Qtgal
- 2',3'-cGAMP + H2O <=> 5'-pGpA(2'-5') + H(+) [generic compartment 1]. Genes: Smpdl3a
- 5'-pGpA(2'-5') + H2O <=> 5'-GpA(2'-5') + phosphate [generic compartment 1]. Genes: Smpdl3a
- N-(acetyl)-sphing-4-enine + a 1,2-diacyl-sn-glycero-3-phospho-L-serine <=> a 1-acyl-sn-glycero-3-phospho-L-serine + 1-O-acyl-N-(acetyl)-sphing-4-enine [generic compartment 1]. Genes: Pla2g15
- N-(acetyl)-sphing-4-enine + a 1,2-diacyl-sn-glycero-3-phospho-L-serine <=> a 2-acyl-sn-glycero-3-phospho-L-serine + 1-O-acyl-N-(acetyl)-sphing-4-enine [generic compartment 1]. Genes: Pla2g15
- N-(acetyl)-sphing-4-enine + a 1,2-diacyl-sn-glycero-3-phospho-(1'-sn-glycerol) <=> 2-acyl-sn-glycero-3-phospho-(1'-sn-glycerol) + 1-O-acyl-N-(acetyl)-sphing-4-enine [generic compartment 1]. Genes: Pla2g15
- N-(acetyl)-sphing-4-enine + a 1,2-diacyl-sn-glycero-3-phospho-(1'-sn-glycerol) <=> 1-O-acyl-N-(acetyl)-sphing-4-enine + 1-acyl-sn-glycero-3-phospho-(1'-sn-glycerol) [generic compartment 1]. Genes: Pla2g15
- NADP(+) + sulfinamide-CoA <=> NADPH + H(+) + S-nitroso-CoA [generic compartment 1]. Genes: Akr1a1
- S-adenosyl-L-homocysteine + a 5'-end (N(2),N(7)-dimethyl 5'-triphosphoguanosine)-ribonucleoside in snRNA <=> S-adenosyl-L-methionine + a 5'-end (N(7)-methyl 5'-triphosphoguanosine)-ribonucleoside in snRNA [generic compartment 1]. Genes: Tgs1
- S-adenosyl-L-homocysteine + a 5'-end (N(2),N(7)-dimethyl 5'-triphosphoguanosine)-ribonucleoside in snoRNA <=> S-adenosyl-L-methionine + a 5'-end (N(7)-methyl 5'-triphosphoguanosine)-ribonucleoside in snoRNA [generic compartment 1]. Genes: Tgs1
- S-adenosyl-L-homocysteine + a 5'-end (N(2),N(2),N(7)-trimethyl 5'-triphosphoguanosine)-ribonucleoside in snRNA <=> S-adenosyl-L-methionine + a 5'-end (N(2),N(7)-dimethyl 5'-triphosphoguanosine)-ribonucleoside in snRNA [generic compartment 1]. Genes: Tgs1
- S-adenosyl-L-homocysteine + a 5'-end (N(2),N(2),N(7)-trimethyl 5'-triphosphoguanosine)-ribonucleoside in snoRNA <=> S-adenosyl-L-methionine + a 5'-end (N(2),N(7)-dimethyl 5'-triphosphoguanosine)-ribonucleoside in snoRNA [generic compartment 1]. Genes: Tgs1
- 4 nitrite + 4 H(+) <=> 4 nitric oxide + O2 + 2 H2O [generic compartment 1]. Genes: Cp
- a 5'-end phospho-ribonucleoside in mRNA + diphosphate <=> a 5'-end triphospho-ribonucleoside in mRNA + H2O [generic compartment 1]. Genes: Dxo
- 2-oxo-3-sulfanylpropanoate + NH4(+) + H2O2 <=> D-cysteine + O2 + H2O [generic compartment 1]. Genes: Dao
- cordycepin + H(+) + H2O <=> 3'-deoxyinosine + NH4(+) [generic compartment 1]. Genes: Ada
- UDP + (4Z,15Z)-bilirubin IXalpha C8-beta-D-glucuronoside <=> UDP-alpha-D-glucuronate + (4Z,15Z)-bilirubin IXalpha [generic compartment 1]. Genes: Ugt1a1
- UDP + (4Z,15Z)-bilirubin IXalpha C8,C12-beta-D-bisglucuronoside <=> UDP-alpha-D-glucuronate + (4Z,15Z)-bilirubin IXalpha C8-beta-D-glucuronoside [generic compartment 1]. Genes: Ugt1a1
- UDP + (4Z,15Z)-bilirubin IXalpha C8,C12-beta-D-bisglucuronoside <=> UDP-alpha-D-glucuronate + (4Z,15Z)-bilirubin IXalpha C12-beta-D-glucuronoside [generic compartment 1]. Genes: Ugt1a1
- (R)-malate + a quinone <=> enol-oxaloacetate + a quinol [generic compartment 1]. Genes: Sdha or Sdhb
- (S)-malate + a quinone <=> enol-oxaloacetate + a quinol [generic compartment 1]. Genes: Sdha or Sdhb
- CDP + GTP <=> GDP + CTP [generic compartment 1]. Genes: Ak1 or Ak4
- GDP + dTTP <=> GTP + dTDP [generic compartment 1]. Genes: Ak1 or Ak4
- GDP + dATP <=> GTP + dADP [generic compartment 1]. Genes: Ak1 or Ak4
- GDP + dCTP <=> GTP + dCDP [generic compartment 1]. Genes: Ak1 or Ak4
- ADP + dADP <=> AMP + dATP [generic compartment 1]. Genes: Ak1
- diphosphate + (S)-lactoyl-AMP <=> ATP + (S)-lactate + H(+) [generic compartment 1]. Genes: Aars1
- L-lysyl-[protein] + (S)-lactoyl-AMP <=> AMP + N(6)-[(S)-lactoyl]-L-lysyl-[protein] [generic compartment 1]. Genes: Aars1
- CMP + a neolactoside VI(3)-alpha-NeuNAc-nLc6Cer(d18:1(4E)) <=> CMP-N-acetyl-beta-neuraminate + a neolactoside nLc6Cer(d18:1(4E)) [generic compartment 1]. Genes: St3gal6
- a sialoglycoconjugate + acetate <=> an Ac-O-9-sialoglycoconjugate + H2O [generic compartment 1]. Genes: Siae
- a medium-chain fatty aldehyde + NADP(+) + H2O <=> NADPH + a medium-chain fatty acid [generic compartment 1]. Genes: Aldh3b1
- N-acetyltaurine + H2O <=> acetate + taurine [generic compartment 1]. Genes: Pter
- propanoate + taurine <=> N-propanoyltaurine + H2O [generic compartment 1]. Genes: Pter
- L-lysyl-[protein] + (S)-lactate <=> N(6)-[(S)-lactoyl]-L-lysyl-[protein] + H2O [generic compartment 1]. Genes: Hdac1 or Hdac3
- dATP + dAMP <=> 2 dADP [generic compartment 1]. Genes: Ak1
- NADH + 2 H(+) + 2,6,10,14-tetramethylpentadecanoate <=> NAD(+) + 2,6,10,14-tetramethylpentadecanal + H2O [generic compartment 1]. Genes: Aldh3a2
- cholesterol + NADPH + H(+) + O2 <=> NADP(+) + 25-hydroxycholesterol + H2O [generic compartment 1]. Genes: Ch25h
- CDP + GDP <=> CMP + GTP [generic compartment 1]. Genes: Ak4
- [protein]-peptidylproline (omega=0) <=> [protein]-peptidylproline (omega=180) [generic compartment 1]. Genes: Fkbp1a or Fkbp1b or Fkbp4 or Fkbp8 or Fkbp9 or Ppia or Ppib or Ppid or Ppif or Ppig or Ppil3
